Propanoate degradation in Sinobacterium caligoides

Class: Organic acid metabolism. Proteins placed by automatic annotation (unreviewed entries).

Member: aconitate hydratase (EC 4.2.1.3); 2-methylisocitrate dehydratase (EC 4.2.1.99). Genes: EDC56_0176 (A0A3N2DXV3)
  citrate = D-threo-isocitrate [RHEA:10336]
  (2S,3R)-3-hydroxybutane-1,2,3-tricarboxylate = 2-methyl-cis-aconitate + H2O [RHEA:17941]
